Mycolic acid biosynthesis in Serinibacter salmoneus

Class: Lipid metabolism. Proteins placed by automatic annotation (unreviewed entries).

Member: enoyl-[acyl-carrier-protein] reductase (NADH) (EC 1.3.1.9). Genes: ATL40_1384 (A0A2A9CZJ4)
  a 2,3-saturated acyl-[ACP] + NAD(+) = a (2E)-enoyl-[ACP] + NADH + H(+) [RHEA:10240]
